A KEGG organism pathway
Organism: Thermocrinis albus (Prokaryotes > Bacteria > Aquificota > Thermocrinis)
Genes are placed on KEGG's reference pathway by orthology. The organism may not use every step.

[Reaction sequence 1]
(1) UDP-glucose => UDP-glucuronate. UDP-glucose + H2O + 2 NAD+ <=> UDP-glucuronate + 2 NADH + 2 H+ (R00286, EC 1.1.1.22). Catalysed by UDPglucose 6-dehydrogenase: Thal_1243.
(2) UDP-glucuronate <=> UDP-D-galacturonate (R01385, EC 5.1.3.6). Catalysed by UDP-glucuronate 4-epimerase: Thal_0997.

[Reaction sequence 2 (genes listed for only part of it)]
(1) D-Fructose 6-phosphate => D-Glucosamine 6-phosphate. L-Glutamine + D-Fructose 6-phosphate <=> L-Glutamate + D-Glucosamine 6-phosphate (R00768, EC 2.6.1.16). Catalysed by glutamine---fructose-6-phosphate transaminase (isomerizing): Thal_0157.
(2) D-Glucosamine 6-phosphate <=> alpha-D-Glucosamine 1-phosphate. Reaction R02060. No gene is listed for this step.
(3) alpha-D-Glucosamine 1-phosphate => N-Acetyl-alpha-D-glucosamine 1-phosphate. Acetyl-CoA + alpha-D-Glucosamine 1-phosphate <=> CoA + N-Acetyl-alpha-D-glucosamine 1-phosphate (R05332, EC 2.3.1.157). Catalysed by bifunctional UDP-N-acetylglucosamine pyrophosphorylase / glucosamine-1-phosphate N-acetyltransferase: Thal_1383.
(4) N-Acetyl-alpha-D-glucosamine 1-phosphate => UDP-N-acetyl-alpha-D-glucosamine. UTP + N-Acetyl-alpha-D-glucosamine 1-phosphate <=> Diphosphate + UDP-N-acetyl-alpha-D-glucosamine (R00416, EC 2.7.7.23). Catalysed by bifunctional UDP-N-acetylglucosamine pyrophosphorylase / glucosamine-1-phosphate N-acetyltransferase: Thal_1383.
(5) UDP-N-acetyl-alpha-D-glucosamine => UDP-N-acetyl-3-(1-carboxyvinyl)-D-glucosamine. Phosphoenolpyruvate + UDP-N-acetyl-alpha-D-glucosamine <=> UDP-N-acetyl-3-(1-carboxyvinyl)-D-glucosamine + Orthophosphate (R00660, EC 2.5.1.7). Catalysed by UDP-N-acetylglucosamine 1-carboxyvinyltransferase: Thal_1362.
(6) UDP-N-acetyl-3-(1-carboxyvinyl)-D-glucosamine => UDP-N-acetylmuramate. UDP-N-acetylmuramate + NAD+ <=> UDP-N-acetyl-3-(1-carboxyvinyl)-D-glucosamine + NADH + H+ (R03191, EC 1.3.1.98). Catalysed by UDP-N-acetylmuramate dehydrogenase: Thal_0388. Alternatively: UDP-N-acetylmuramate + NADP+ <=> UDP-N-acetyl-3-(1-carboxyvinyl)-D-glucosamine + NADPH + H+ (R03192, EC 1.3.1.98). Catalysed by UDP-N-acetylmuramate dehydrogenase: Thal_0388.

[Reaction sequence 3 (genes listed for only part of it)]
(1) D-Fructose 6-phosphate <=> D-Mannose 6-phosphate. D-Mannose 6-phosphate <=> D-Fructose 6-phosphate (R00772, EC 5.3.1.8). Catalysed by glucose/mannose-6-phosphate isomerase: Thal_0917; mannose-1-phosphate guanylyltransferase / mannose-6-phosphate isomerase: Thal_0853.
(2) D-Mannose 6-phosphate <=> D-Mannose 1-phosphate. Reaction R01818. No gene is listed for this step.
(3) D-Mannose 1-phosphate <=> GDP-mannose. GTP + D-Mannose 1-phosphate <=> Diphosphate + GDP-mannose (R00885, EC 2.7.7.13). Catalysed by mannose-1-phosphate guanylyltransferase / mannose-6-phosphate isomerase: Thal_0853.

[Further reactions]
  D-Glucose 1-phosphate <=> UDP-glucose. UTP + D-Glucose 1-phosphate <=> Diphosphate + UDP-glucose (R00289, EC 2.7.7.9). Catalysed by UTP--glucose-1-phosphate uridylyltransferase: Thal_0477.
  UDP-glucose <=> UDP-alpha-D-galactose (R00291, EC 5.1.3.2). Catalysed by UDP-glucose 4-epimerase: Thal_0996.
  alpha-D-Glucose 6-phosphate <=> beta-D-Fructose 6-phosphate (R02740, EC 5.3.1.9). Catalysed by glucose/mannose-6-phosphate isomerase: Thal_0917.
  alpha-D-Glucose 6-phosphate <=> D-Fructose 6-phosphate (R13199, EC 5.3.1.9). Catalysed by glucose/mannose-6-phosphate isomerase: Thal_0917.
  D-Glucose 1-phosphate => dTDP-glucose. dTTP + D-Glucose 1-phosphate <=> Diphosphate + dTDP-glucose (R02328, EC 2.7.7.24). Catalysed by glucose-1-phosphate thymidylyltransferase: Thal_1465.

The pathway described above: Amino sugar and nucleotide sugar metabolism - Thermocrinis albus
KEGG pathway tal00520
Class: Metabolism > Glycan biosynthesis and metabolism

[Modules complete in this genome]
  UDP-GlcA/GalA biosynthesis, UDP-Glc => UDP-GlcA => UDP-GalA (M00999)
